(R,R)-butane-2,3-diol biosynthesis in Streptococcus equinus ATCC 700338

Class: Polyol metabolism. Proteins placed by automatic annotation (unreviewed entries).

Sub-pathway: (R,R)-butane-2,3-diol from pyruvate
Step 2 of 3: acetolactate decarboxylase (EC 4.1.1.5). Genes: budA (HMPREF9319_0705, E0PCY2)
  (2S)-2-acetolactate + H(+) = (R)-acetoin + CO2 [RHEA:21580]
